Thiamine metabolism - Dichelobacter nodosus
KEGG pathway dno00730
Organism: Dichelobacter nodosus (Prokaryotes > Bacteria > other Gammaproteobacteria > Dichelobacter)
Derived from the reference map by orthology, which does not show that the pathway is active here.
Class: Metabolism > Metabolism of cofactors and vitamins

## Reactions
  Thiamin monophosphate => Thiamine. Thiamin monophosphate + H2O <=> Thiamine + Orthophosphate (R02135, EC 3.1.3.1, 3.1.3.100). Catalysed by alkaline phosphatase: DNO_0105; ribosome biogenesis GTPase / thiamine phosphate phosphatase: DNO_0649.
  Thiamine => Thiamin diphosphate. ATP + Thiamine <=> AMP + Thiamin diphosphate (R00619, EC 2.7.6.2). Catalysed by thiamine pyrophosphokinase: DNO_0090.
  5-(2-Hydroxyethyl)-4-methylthiazole => 4-Methyl-5-(2-phosphooxyethyl)thiazole. ATP + 5-(2-Hydroxyethyl)-4-methylthiazole <=> ADP + 4-Methyl-5-(2-phosphooxyethyl)thiazole (R04448, EC 2.7.1.50). Catalysed by hydroxyethylthiazole kinase: DNO_0932.
  Thiamin diphosphate => Thiamin monophosphate. Thiamin diphosphate + H2O <=> Thiamin monophosphate + Orthophosphate (R00615, EC 3.6.1.-). Catalysed by ribosome biogenesis GTPase / thiamine phosphate phosphatase: DNO_0649.
  Thiamin diphosphate => Thiamin triphosphate. Thiamin diphosphate + ADP <=> Thiamin triphosphate + AMP (R11319, EC 2.7.4.3). Catalysed by adenylate kinase: adk (DNO_1071).
  [Enzyme]-cysteine + L-Cysteine => [Enzyme]-S-sulfanylcysteine. [Enzyme]-cysteine + L-Cysteine <=> [Enzyme]-S-sulfanylcysteine + L-Alanine (R07460, EC 2.8.1.7). Catalysed by cysteine desulfurase: iscS (DNO_1196).
